# Protein homeostasis > ubiquitin-proteasome system > N-degron pathways > Pro/N-degron pathway > GID ubiquitination complex

Organism: Solanum lycopersicum
Source: MapMan bin assignment (PLAZA 5.0)

Protein homeostasis > ubiquitin-proteasome system > N-degron pathways > Pro/N-degron pathway > GID ubiquitination complex > component RanBPM/GID1 (1):
- LOC101268452 (ran-binding protein M homolog)

Protein homeostasis > ubiquitin-proteasome system > N-degron pathways > Pro/N-degron pathway > GID ubiquitination complex > ubiquitin ligase component GID2 (1):
LOC101249974

Protein homeostasis > ubiquitin-proteasome system > N-degron pathways > Pro/N-degron pathway > GID ubiquitination complex > ubiquitin-conjugating component GID3 (6):
- LOC101253514 (ubiquitin-conjugating enzyme E2 5)
- LOC101254242 (ubiquitin-conjugating enzyme E2-23 kDa)
- LOC101261295 (ubiquitin-conjugating enzyme E2-23 kDa)
- LOC101265863 (ubiquitin-conjugating enzyme E2-23 kDa)
- Solyc10g012270.2
- Solyc10g012320.3

Protein homeostasis > ubiquitin-proteasome system > N-degron pathways > Pro/N-degron pathway > GID ubiquitination complex > N-recognin component GID4/GID10 (1):
- LOC101263953 (uncharacterized LOC101263953)

Protein homeostasis > ubiquitin-proteasome system > N-degron pathways > Pro/N-degron pathway > GID ubiquitination complex > component GID5 (1):
LOC101250078

Protein homeostasis > ubiquitin-proteasome system > N-degron pathways > Pro/N-degron pathway > GID ubiquitination complex > deubiquitinase component (GID6/UBP14) (1):
LOC101266142

Protein homeostasis > ubiquitin-proteasome system > N-degron pathways > Pro/N-degron pathway > GID ubiquitination complex > component GID7 (5):
LOC138340680 LOC101248217 Solyc09g064320.3 LOC101258261 LOC101258184

Protein homeostasis > ubiquitin-proteasome system > N-degron pathways > Pro/N-degron pathway > GID ubiquitination complex > component GID8 (2):
- LOC101262771 (protein GID8 homolog)
- LOC101263084 (protein GID8 homolog)

Protein homeostasis > ubiquitin-proteasome system > N-degron pathways > Pro/N-degron pathway > GID ubiquitination complex > component GID9 (1):
LOC101243883

Identifier: 19.2.1.3.1
Parent bin: Protein homeostasis > ubiquitin-proteasome system > N-degron pathways > Pro/N-degron pathway
Child terms with annotated genes: Protein homeostasis > ubiquitin-proteasome system > N-degron pathways > Pro/N-degron pathway > GID ubiquitination complex > component RanBPM/GID1 (1); Protein homeostasis > ubiquitin-proteasome system > N-degron pathways > Pro/N-degron pathway > GID ubiquitination complex > ubiquitin ligase component GID2 (1); Protein homeostasis > ubiquitin-proteasome system > N-degron pathways > Pro/N-degron pathway > GID ubiquitination complex > ubiquitin-conjugating component GID3 (6); Protein homeostasis > ubiquitin-proteasome system > N-degron pathways > Pro/N-degron pathway > GID ubiquitination complex > N-recognin component GID4/GID10 (1); Protein homeostasis > ubiquitin-proteasome system > N-degron pathways > Pro/N-degron pathway > GID ubiquitination complex > component GID5 (1); Protein homeostasis > ubiquitin-proteasome system > N-degron pathways > Pro/N-degron pathway > GID ubiquitination complex > deubiquitinase component (GID6/UBP14) (1); Protein homeostasis > ubiquitin-proteasome system > N-degron pathways > Pro/N-degron pathway > GID ubiquitination complex > component GID7 (5); Protein homeostasis > ubiquitin-proteasome system > N-degron pathways > Pro/N-degron pathway > GID ubiquitination complex > component GID8 (2); Protein homeostasis > ubiquitin-proteasome system > N-degron pathways > Pro/N-degron pathway > GID ubiquitination complex > component GID9 (1)
